Lipid IV(A) biosynthesis in Rhizobium johnstonii 3841

Class: Glycolipid biosynthesis. Proteins placed by automatic annotation (unreviewed entries).

Sub-pathway: lipid IV(A) from (3R)-3-hydroxytetradecanoyl-[acyl-carrier-protein] and UDP-N-acetyl-alpha-D-glucosamine
Step 2 of 6: UDP-3-O-acyl-N-acetylglucosamine deacetylase (EC 3.5.1.108). Genes: lpxC (RL3297, Q1ME43)
  a UDP-3-O-[(3R)-3-hydroxyacyl]-N-acetyl-alpha-D-glucosamine + H2O = a UDP-3-O-[(3R)-3-hydroxyacyl]-alpha-D-glucosamine + acetate [RHEA:67816]
